16S rRNA modification in Herbaspirillum seropedicae SmR1

Genome GCF_000143225.1 (Betaproteobacteria); 10 of 16 orthologous groups present.

- RsmA, 16S rRNA A1518 and A1519 N6-dimethyltransferase RsmA/KsgA/DIM1 (COG0030; EC 2.1.1.182): HSERO_RS03540 (WP_013232744.1, 260 aa)
- RsmB, 16S rRNA C967 or C1407 C5-methylase, RsmB/RsmF family (COG0144; EC 2.1.1.176): HSERO_RS00355 (WP_041309933.1, 439 aa), HSERO_RS05915 (WP_013233206.1, 419 aa)
- RsmD, 16S rRNA G966 N2-methylase RsmD (COG0742; EC 2.1.1.171): HSERO_RS20695 (WP_013236069.1, 224 aa)
- RsmE, 16S rRNA U1498 N3-methylase RsmE (COG1385; EC 2.1.1.193): HSERO_RS07110 (WP_013233433.1, 241 aa)
- RmsH, 16S rRNA C1402 N4-methylase RsmH (COG0275; EC 2.1.1.199): HSERO_RS01625 (WP_013232376.1, 324 aa)
- RsmI, 16S rRNA C1402 (ribose-2'-O) methylase RsmI (COG0313; EC 2.1.1.198): HSERO_RS09435 (WP_013233892.1, 254 aa), HSERO_RS23345 (WP_013236585.1, 311 aa)
- RimM, 16S rRNA maturation factor RimM (COG0806): HSERO_RS07580 (WP_013233524.1, 204 aa)
- RsuA, 16S rRNA U516 or 23S rRNA U2605 pseudouridylate synthase RsuA (COG1187; EC 5.4.99.19): HSERO_RS07010 (WP_013233415.1, 188 aa), HSERO_RS08590 (WP_013233737.1, 240 aa), HSERO_RS10860 (WP_013234154.1, 248 aa), HSERO_RS18010 (WP_041311138.1, 675 aa)
- YbeY, 16S rRNA maturation RNase YbeY (COG0319): HSERO_RS03605 (WP_013232757.1, 151 aa)
- RlmE, 16S rRNA U1369 methylase RlmE/FtsJ (COG0293): HSERO_RS06940 (WP_013233403.1, 215 aa)
Not found in this genome: RsmC (COG2813), RsmG (COG0357), IMP4 (COG2136), Nop10 (COG2260), Tsr3 (COG2042), GAR1 (COG3277)
